Peptidoglycan biosynthesis in Snodgrassella communis

Class: Cell wall biogenesis. Proteins placed by automatic annotation (unreviewed entries).

Member: D-alanine--D-alanine ligase (EC 6.3.2.4). Genes: ddl (SALWKB29_0146, A0A837AH35)
  2 D-alanine + ATP = D-alanyl-D-alanine + ADP + phosphate + H(+) [RHEA:11224]
Member: UDP-N-acetylmuramate dehydrogenase (EC 1.3.1.98). Genes: murB (SALWKB29_1384, A0A836MQC6)
  UDP-N-acetyl-alpha-D-muramate + NADP(+) = UDP-N-acetyl-3-O-(1-carboxyvinyl)-alpha-D-glucosamine + NADPH + H(+) [RHEA:12248]
Member: glutamate racemase (EC 5.1.1.3). Genes: murI (SALWKB29_1182, A0A066TIG8)
  L-glutamate = D-glutamate [RHEA:12813]
Member: UDP-N-acetylmuramoyl-L-alanine--D-glutamate ligase (EC 6.3.2.9). Genes: murD (SALWKB29_0142, A0A836MRC0)
  UDP-N-acetyl-alpha-D-muramoyl-L-alanine + D-glutamate + ATP = UDP-N-acetyl-alpha-D-muramoyl-L-alanyl-D-glutamate + ADP + phosphate + H(+) [RHEA:16429]
Member: UDP-N-acetylglucosamine 1-carboxyvinyltransferase (EC 2.5.1.7). Genes: murA (SALWKB29_1091, A0A066TBP5)
  phosphoenolpyruvate + UDP-N-acetyl-alpha-D-glucosamine = UDP-N-acetyl-3-O-(1-carboxyvinyl)-alpha-D-glucosamine + phosphate [RHEA:18681]
Member: UDP-N-acetylmuramate--L-alanine ligase (EC 6.3.2.8). Genes: murC (SALWKB29_0145, A0A836MRB3)
  UDP-N-acetyl-alpha-D-muramate + L-alanine + ATP = UDP-N-acetyl-alpha-D-muramoyl-L-alanine + ADP + phosphate + H(+) [RHEA:23372]
Member: UDP-N-acetylmuramoyl-L-alanyl-D-glutamate--2,6-diaminopimelate ligase (EC 6.3.2.13). Genes: murE (SALWKB29_0139, A0A836MSK8)
  UDP-N-acetyl-alpha-D-muramoyl-L-alanyl-D-glutamate + meso-2,6-diaminopimelate + ATP = UDP-N-acetyl-alpha-D-muramoyl-L-alanyl-gamma-D-glutamyl-meso-2,6-diaminopimelate + ADP + phosphate + H(+) [RHEA:23676]
Member: peptidoglycan glycosyltransferase (EC 2.4.99.28). Genes: ftsW (SALWKB29_0143, A0A836MS16), mtgA (SALWKB29_0338, A0A836MSD0), mrdB (SALWKB29_0741, A0A836Z3H0), SALWKB29_0326 (A0A837B229)
  [GlcNAc-(1->4)-Mur2Ac(oyl-L-Ala-gamma-D-Glu-L-Lys-D-Ala-D-Ala)](n)-di-trans,octa-cis-undecaprenyl diphosphate + beta-D-GlcNAc-(1->4)-Mur2Ac(oyl-L-Ala-gamma-D-Glu-L-Lys-D-Ala-D-Ala)-di-trans,octa-cis-undecaprenyl diphosphate = [GlcNAc-(1->4)-Mur2Ac(oyl-L-Ala-gamma-D-Glu-L-Lys-D-Ala-D-Ala)](n+1)-di-trans,octa-cis-undecaprenyl diphosphate + di-trans,octa-cis-undecaprenyl diphosphate + H(+) [RHEA:23708]
Member: UDP-N-acetylmuramoyl-tripeptide--D-alanyl-D-alanine ligase (EC 6.3.2.10). Genes: murF (SALWKB29_0140, A0A836MRH3)
  D-alanyl-D-alanine + UDP-N-acetyl-alpha-D-muramoyl-L-alanyl-gamma-D-glutamyl-meso-2,6-diaminopimelate + ATP = UDP-N-acetyl-alpha-D-muramoyl-L-alanyl-gamma-D-glutamyl-meso-2,6-diaminopimeloyl-D-alanyl-D-alanine + ADP + phosphate + H(+) [RHEA:28374]
Member: phospho-N-acetylmuramoyl-pentapeptide-transferase (EC 2.7.8.13). Genes: mraY (SALWKB29_0141, A0A836MT77)
  UDP-N-acetyl-alpha-D-muramoyl-L-alanyl-gamma-D-glutamyl-meso-2,6-diaminopimeloyl-D-alanyl-D-alanine + di-trans,octa-cis-undecaprenyl phosphate = di-trans,octa-cis-undecaprenyl diphospho-N-acetyl-alpha-D-muramoyl-L-alanyl-D-glutamyl-meso-2,6-diaminopimeloyl-D-alanyl-D-alanine + UMP [RHEA:28386]
Member: undecaprenyldiphospho-muramoylpentapeptide beta-N-acetylglucosaminyltransferase (EC 2.4.1.227). Genes: murG (SALWKB29_0144, A0A836MT15)
  di-trans,octa-cis-undecaprenyl diphospho-N-acetyl-alpha-D-muramoyl-L-alanyl-D-glutamyl-meso-2,6-diaminopimeloyl-D-alanyl-D-alanine + UDP-N-acetyl-alpha-D-glucosamine = di-trans,octa-cis-undecaprenyl diphospho-[N-acetyl-alpha-D-glucosaminyl-(1->4)]-N-acetyl-alpha-D-muramoyl-L-alanyl-D-glutamyl-meso-2,6-diaminopimeloyl-D-alanyl-D-alanine + UDP + H(+) [RHEA:31227]
Other members. Genes: SALWKB29_1290 (A0A066TI77), ftsI (SALWKB29_0138, A0A066TV30), SALWKB29_1535 (A0A836MP69), murJ (SALWKB29_1311, A0A836MPC0), SALWKB29_2127 (A0A836MPE3), mrdA (SALWKB29_0742, A0A837AGK2)
